NAD(+) biosynthesis in Pueribacillus theae

Class: Cofactor biosynthesis. Proteins placed by automatic annotation (unreviewed entries).

Sub-pathway: iminoaspartate from L-aspartate (dehydrogenase route)
Step 1 of 1: aspartate dehydrogenase (EC 1.4.1.21). Genes: nadX (DCC39_16980, A0A2U1JQF2)
  L-aspartate + NADP(+) + H2O = oxaloacetate + NH4(+) + NADPH + H(+) [RHEA:11784]
  L-aspartate + NAD(+) + H2O = oxaloacetate + NH4(+) + NADH + H(+) [RHEA:11788]

Sub-pathway: iminoaspartate from L-aspartate (oxidase route)
Step 1 of 1: L-aspartate oxidase (EC 1.4.3.16). Genes: DCC39_10550 (A0A2U1JZS5)
  L-aspartate + O2 = iminosuccinate + H2O2 [RHEA:25876]

Sub-pathway: nicotinate D-ribonucleotide from nicotinate
Step 1 of 1: nicotinate phosphoribosyltransferase (EC 6.3.4.21); nicotinate-nucleotide diphosphorylase (carboxylating) (EC 2.4.2.19). Genes: DCC39_12945 (A0A2U1JXE8)
  5-phospho-alpha-D-ribose 1-diphosphate + nicotinate + ATP + H2O = nicotinate beta-D-ribonucleotide + ADP + phosphate + diphosphate [RHEA:36163]
  nicotinate beta-D-ribonucleotide + CO2 + diphosphate = quinolinate + 5-phospho-alpha-D-ribose 1-diphosphate + 2 H(+) [RHEA:12733]

Sub-pathway: quinolinate from iminoaspartate
Step 1 of 1: quinolinate synthase (EC 2.5.1.72). Genes: nadA (DCC39_10560, A0A2U1K181)
  iminosuccinate + dihydroxyacetone phosphate = quinolinate + phosphate + 2 H2O + H(+) [RHEA:25888]

Sub-pathway: nicotinate D-ribonucleotide from quinolinate
Step 1 of 1: nicotinate-nucleotide diphosphorylase (carboxylating) (EC 2.4.2.19). Genes: DCC39_10555 (A0A2U1K010)
  nicotinate beta-D-ribonucleotide + CO2 + diphosphate = quinolinate + 5-phospho-alpha-D-ribose 1-diphosphate + 2 H(+) [RHEA:12733]

Sub-pathway: deamido-NAD(+) from nicotinate D-ribonucleotide
Step 1 of 1: nicotinate-nucleotide adenylyltransferase (EC 2.7.7.18). Genes: nadD (DCC39_05695, A0A2U1K5H3)
  nicotinate beta-D-ribonucleotide + ATP + H(+) = deamido-NAD(+) + diphosphate [RHEA:22860]

Sub-pathway: NAD(+) from deamido-NAD(+) (ammonia route)
Step 1 of 1: NAD(+) synthase (EC 6.3.1.5). Genes: nadE (DCC39_10575, A0A2U1JZS0), nadE (DCC39_01380, A0A2U1K797)
  deamido-NAD(+) + NH4(+) + ATP = AMP + diphosphate + NAD(+) + H(+) [RHEA:21188]
